Organism: Pseudohongiella spirulinae. Proteins placed by automatic annotation (unreviewed entries).

Sub-pathway: L-cysteine from L-serine
Step 1 of 2: serine O-acetyltransferase (EC 2.3.1.30). Genes: PS2015_2117 (A0A0S2KF72)
  L-serine + acetyl-CoA = O-acetyl-L-serine + CoA [RHEA:24560]
Step 2 of 2: cysteine synthase (EC 2.5.1.47). Genes: PS2015_1592 (A0A0S2KDI9)
  O-acetyl-L-serine + hydrogen sulfide = L-cysteine + acetate [RHEA:14829]

Pathway: L-cysteine biosynthesis (amino-acid biosynthesis) in Pseudohongiella spirulinae.
